Organism: Geomicrobium halophilum. Proteins placed by automatic annotation (unreviewed entries).

Sub-pathway: 5-phospho-alpha-D-ribose 1-diphosphate from D-ribose 5-phosphate (route I)
Step 1 of 1: ribose-phosphate diphosphokinase (EC 2.7.6.1). Genes: prs (HNR44_003345, A0A841Q2S6), prs (HNR44_003541, A0A841Q2U5)
  D-ribose 5-phosphate + ATP = 5-phospho-alpha-D-ribose 1-diphosphate + AMP + H(+) [RHEA:15609]

Not placed at a step:
Member: phosphopentomutase (EC 5.4.2.7). Genes: deoB (HNR44_000918, A0A841PJR5)
  2-deoxy-alpha-D-ribose 1-phosphate = 2-deoxy-D-ribose 5-phosphate [RHEA:27658]
  alpha-D-ribose 1-phosphate = D-ribose 5-phosphate [RHEA:18793]

Pathway: 5-phospho-alpha-D-ribose 1-diphosphate biosynthesis (metabolic intermediate biosynthesis) in Geomicrobium halophilum.
